Alpha-ribazole biosynthesis in Marinobacter vinifirmus

Class: Nucleoside biosynthesis. Proteins placed by automatic annotation (unreviewed entries).

Sub-pathway: alpha-ribazole from 5,6-dimethylbenzimidazole
Step 1 of 2: nicotinate-nucleotide--dimethylbenzimidazole phosphoribosyltransferase (EC 2.4.2.21). Genes: cobT (B9Q17_09000, A0A7Z1INC2)
  5,6-dimethylbenzimidazole + nicotinate beta-D-ribonucleotide = alpha-ribazole 5'-phosphate + nicotinate + H(+) [RHEA:11196]
